Spermidine biosynthesis in Pantoea agglomerans

Class: Amine and polyamine biosynthesis. Proteins placed by automatic annotation (unreviewed entries).

Sub-pathway: spermidine from putrescine
Step 1 of 1: spermidine synthase (EC 2.5.1.16). Genes: speE (NCTC9381_04322, A0A379AKL9)
  S-adenosyl 3-(methylsulfanyl)propylamine + putrescine = S-methyl-5'-thioadenosine + spermidine + H(+) [RHEA:12721]
